Phosphatidylethanolamine biosynthesis in Capsaspora owczarzaki ATCC 30864

Class: Phospholipid metabolism. Proteins placed by automatic annotation (unreviewed entries).

Sub-pathway: phosphatidylethanolamine from CDP-diacylglycerol
Step 2 of 2: phosphatidylserine decarboxylase (EC 4.1.1.65). Genes: PSD2 (CAOG_001974, A0A0D2WKE4), CAOG_006602 (A0A0D2WVK1)
  a 1,2-diacyl-sn-glycero-3-phospho-L-serine + H(+) = a 1,2-diacyl-sn-glycero-3-phosphoethanolamine + CO2 [RHEA:20828]

Not placed at a step:
Other members. Genes: CAOG_007307 (A0A0D2X5A1)
